Organism: Halopseudomonas nanhaiensis SCS 2-3, genome GCF_020025155.1 (Gammaproteobacteria); 1 of 11 orthologous groups of one pathway present.

- EccA, AAA family ATPase, includes type VII secretion system ATPase EccA (COG1223): KEM63_RS01185 (WP_223654193.1, 327 aa)
Not found in this genome: EccB (COG6049), EccC (COG6062), EccE (COG6050), EspE (COG6052), EspF (COG6053), EspG (COG6054), EspH (COG6055), EspJ (COG6056), EspK (COG6057), EssA (COG6051)

Pathway or system: Type VII secretion system.
